DNA replication in Microbacterium pygmaeum

Class: Genetic information processing. Proteins placed by automatic annotation (unreviewed entries).

Member: ribonucleoside-diphosphate reductase (EC 1.17.4.1). Genes: SAMN04489810_1841 (A0A1G7YS57), SAMN04489810_1840 (A0A1G7YSH4)
  a 2'-deoxyribonucleoside 5'-diphosphate + [thioredoxin]-disulfide + H2O = a ribonucleoside 5'-diphosphate + [thioredoxin]-dithiol [RHEA:23252]
